MapMan bin: Solute transport > primary active transport > VHP PPase family > proton-translocating pyrophosphatase (VHP1)
Species: Aegilops tauschii
Database: MapMan bin assignment (PLAZA 5.0)
Identifier: 24.1.4.1
Parent bin: Solute transport > primary active transport > VHP PPase family

Genes assigned to this bin (4):
AET1Gv20264700 AET1Gv20616100 AET7Gv20360700 AET7Gv21266100
